# maturity-onset diabetes of the young type 7

Organism: Mus musculus
Source: Rat Genome Database disease ontology annotations
Evidence codes: ISO sequence orthology

A maturity-onset diabetes of the young that has material basis in heterozygous mutation in the KLF11 gene on chromosome 2p25.

Genes annotated directly (1):
- Klf11 (Kruppel-like transcription factor 11): ISO from CTD; ISO from OMIM; ISO from ClinVar PMID:15774581

Identifier: DOID:0111106
Synonyms: MODY7
Parent terms: is a maturity-onset diabetes of the young
